Fanconi anemia pathway - Saimiri boliviensis boliviensis (Bolivian squirrel monkey)
KEGG pathway sbq03460
Organism: Saimiri boliviensis boliviensis (Bolivian squirrel monkey) (Eukaryotes > Animals > Mammals > Primates)
Genes are placed on KEGG's reference pathway by orthology. The organism may not use every step.
Class: Genetic Information Processing > Replication and repair

## Interactions and regulation (reference wiring, genes placed by orthology)
- Key: -> activation, -| inhibition, => induced expression, =| repressed expression, --- binding, -+- dissociation, ..> indirect effect, -/- lost interaction, ... state change.
- The complex of ATRIP + ATR phosphorylates FANCM, FANCA, FANCG and FANCI
- FANCM --- 101028332 [FAAP24]; APITD1/STRA13
- 101028332 [FAAP24] --- TELO2
- TELO2 -> ATR
- ATR phosphorylates BRCA1
- the complex of USP1 + WDR48 -| FANCL
- The complex of FANCM + FANCG + FANCL + 101036426 [FAAP100] + FANCA + FANCB + APITD1/STRA13 + FANCC + 101028332 [FAAP24] + HES1 + FANCE + FANCF ubiquitinates FANCI and FANCD2
- FANCD2 -> 101048321 [BRCA2]; FAN1
- 101048321 [BRCA2] -> RAD51
- FAN1 -> the complex of MLH1 + PMS2
- the complex of BLM + RMI1 + RMI2 + TOP3B/TOP3A/101043545 [TOP3] --- FANCM; RPA1 group (RPA1, RPA2, RPA3, RPA4, 104652022 [RFA2])
- BRIP1 --- the complex of PALB2 + 101048321 [BRCA2]
- BRIP1 -> the complex of MLH1 + PMS2
- the complex of PALB2 + 101048321 [BRCA2] -> RAD51C

## Genes
- REV3L (101049701): DNA polymerase zeta [K02350; EC 2.7.7.7]
- TOP3B (101042876): DNA topoisomerase III [K03165; EC 5.6.2.1]
- 101043545: DNA topoisomerase III [K03165; EC 5.6.2.1]
- TOP3A (101045883): DNA topoisomerase III [K03165; EC 5.6.2.1]
- POLH (101035214): DNA polymerase eta [K03509; EC 2.7.7.7]
- POLI (101029982): DNA polymerase iota [K03510; EC 2.7.7.7]
- POLK (101034259): DNA polymerase kappa [K03511; EC 2.7.7.7]
- REV1 (101052107): DNA repair protein REV1 [K03515; EC 2.7.7.-]
- RAD51 (101033301): DNA repair protein RAD51 homolog 1 [K04482]
- HES1 (101047984): transcription factor HES-1 [K06054]
- ATR (101043200): serine/threonine-protein kinase ATR [K06640; EC 2.7.11.1]
- RPA1 (101044392): replication protein A 70 kDa DNA-binding subunit [K07466]
- MLH1 (101028074): DNA mismatch repair protein Mlh1 isoform X1 [K08734]
- 101048321: breast cancer type 2 susceptibility protein-like [K08775]
- MUS81 (101042525): crossover junction endonuclease MUS81 [K08991; EC 3.1.22.-]
- SLX4 (101049590): structure-specific endonuclease subunit SLX4 (BTB/POZ domain-containing protein 12) [K10484]
- BRCA1 (101046814): breast cancer type 1 susceptibility protein [K10605; EC 2.3.2.27]
- FANCL (101053272): E3 ubiquitin-protein ligase FANCL [K10606; EC 2.3.2.27]
- RPA2 (101043754): replication factor A2 [K10739]
- 104652022: replication factor A2 [K10739]
- RPA3 (101031198): replication factor A3 [K10740]
- RPA4 (101046695): replication factor A4 [K10741]
- ERCC4 (101030525): DNA excision repair protein ERCC-4 [K10848; EC 3.1.-.-]
- ERCC1 (101047754): DNA excision repair protein ERCC-1 [K10849]
- PMS2 (101045076): DNA mismatch repair protein PMS2 [K10858]
- RAD51C (101043960): RAD51-like protein 2 [K10870]
- EME2 (101049068): crossover junction endonuclease EME2 [K10883]
- FANCA (101033778): fanconi anemia group A protein [K10888]
- FANCB (101050263): fanconi anemia group B protein [K10889]
- FANCC (101029088): fanconi anemia group C protein [K10890]
- FANCD2 (101036073): fanconi anemia group D2 protein [K10891]
- FANCE (101033862): fanconi anemia group E protein [K10892]
- FANCF (101031813): fanconi anemia group F protein [K10893]
- FANCG (101031974): fanconi anemia group G protein [K10894]
- FANCI (101041584): fanconi anemia group I protein [K10895]
- FANCM (101028397): fanconi anemia group M protein [K10896]
- PALB2 (101035585): partner and localizer of BRCA2 [K10897]
- 101028332: fanconi anemia-associated protein [K10898]
- BLM (101049108): bloom syndrome protein [K10901; EC 5.6.2.4]
- ATRIP (101041206): ATR interacting protein [K10905]
- RMI1 (101052314): RecQ-mediated genome instability protein 1 [K10990]
- 101036426: fanconi anemia core complex 100 kDa subunit [K10993]
- TELO2 (101045476): telomere length regulation protein TEL2 homolog isoform X4 [K11137]
- APITD1 (101050861): centromere protein S [K11511]
- USP1 (101037206): ubiquitin carboxyl-terminal hydrolase 1 [K11832; EC 3.4.19.12]
- SLX1A (101041008): structure-specific endonuclease subunit SLX1 [K15078; EC 3.6.1.-]
- 101045585: structure-specific endonuclease subunit SLX1 [K15078; EC 3.6.1.-]
- STRA13 (101031898): centromere protein X [K15360]
- WDR48 (101036101): WD repeat-containing protein 48 [K15361]
- BRIP1 (101037588): fanconi anemia group J protein [K15362; EC 5.6.2.3]
- FAN1 (101047323): fanconi-associated nuclease 1 [K15363; EC 3.1.21.-, 3.1.4.1]
- RMI2 (101037477): RecQ-mediated genome instability protein 2 [K15365]
- POLN (101052695): DNA polymerase nu [K16618; EC 2.7.7.7]
